# Tyrosine metabolism (PW396558)

Organism: Pseudomonas tructae
Category: Metabolic

## Summary
The tyrosine metabolism pathway in bacteria is a crucial metabolic route that breaks down the aromatic amino acid tyrosine into intermediates that can be used in energy production, biomass synthesis, or detoxification. This pathway begins with the conversion of tyrosine into p-hydroxyphenylpyruvate by tyrosine aminotransferase, which involves transamination using α-ketoglutarate. p-Hydroxyphenylpyruvate is then converted into homogentisate via hydroxylation, catalyzed by p-hydroxyphenylpyruvate dioxygenase. Homogentisate undergoes ring cleavage by homogentisate dioxygenase, producing maleylacetoacetate, which is subsequently isomerized to fumarylacetoacetate. Fumarylacetoacetate is hydrolyzed into fumarate and acetoacetate, intermediates that enter the tricarboxylic acid (TCA) cycle. This pathway not only allows bacteria to utilize tyrosine as a carbon and energy source but also plays a role in environmental biodegradation, particularly in breaking down aromatic compounds. Additionally, intermediates like homogentisate serve as precursors for other metabolic pathways, such as the synthesis of certain quinones.

## Proteins
Aminotransferase; 4-hydroxyphenylpyruvate dioxygenase; Homogentisate 1,2-dioxygenase; Maleylacetoacetate isomerase; Fumarylacetoacetase; ALDEHYDE DEHYDROGENASE; Aldolase; Tyrosinase

## Genes in the diagram
EXN22_15130, hppD, hmgA, maiA, fahA, EXN22_16480, EXN22_03565, EXN22_16490, EXN22_11260, hpaD, hpaE, EXN22_08190, EXN22_12280, hpaH, hpaI, gabD, EXN22_25740

## Compounds and other labels in the diagram
4-Fumarylacetoacetic acid; 4-Hydroxyphenylacetaldehyde; 4-Hydroxyphenylpyruvic acid; 5,6-Dihydroxyindole; Acetoacetic acid; Ammonia; Carbon dioxide; Dopaquinone; Eumelanin; Fumaric acid; Homogentisic acid; Hydrogen Ion; Hydrogen peroxide; Indole-5,6-quinone; L-Dopa; L-Dopachrome; L-Tyrosine; Leucodopachrome; Maleylacetoacetic acid; NAD; NADH; NADP; NADPH; Oxygen; p-Hydroxyphenylacetic acid; Protein; Pyruvic acid; Succinate; Succinic acid; Tyramine; Water

## Reactions among these elements
1. 4-Hydroxyphenylpyruvic acid + Oxygen => Homogentisic acid + Carbon dioxide; catalyst: 4-hydroxyphenylpyruvate dioxygenase
2. Homogentisic acid + Oxygen => Maleylacetoacetic acid; catalyst: Homogentisate 1,2-dioxygenase
3. Maleylacetoacetic acid => 4-Fumarylacetoacetic acid; catalyst: Maleylacetoacetate isomerase
4. 4-Fumarylacetoacetic acid + Water => Acetoacetic acid + Fumaric acid; catalyst: Fumarylacetoacetase
5. Oxygen + 2 L-Tyrosine => L-Dopa; catalyst: Tyrosinase
6. 2 L-Dopa + Oxygen => 2 Dopaquinone + 2 Water; catalyst: Tyrosinase
7. Leucodopachrome + Dopaquinone => L-Dopa + L-Dopachrome
8. L-Dopachrome + Oxygen => 5,6-Dihydroxyindole + Water; catalyst: Tyrosinase
9. 5,6-Dihydroxyindole + Oxygen => Indole-5,6-quinone + Water; catalyst: Tyrosinase
10. L-Dopachrome + Hydrogen Ion => Carbon dioxide + 5,6-Dihydroxyindole
11. L-Dopa + L-Tyrosine + Oxygen => Dopaquinone + L-Dopa + Water; catalyst: Tyrosinase
12. Tyramine + Oxygen => L-Dopa + Water; catalyst: Tyrosinase